# LOC103843824 targets

Organism: Brassica rapa
Source: PlantRegMap
Method: promoter motif matches that lie in conserved elements or pass the FunTFBS conservation filter

Targets with a functional binding site (FunTFBS) (11):
LOC103833285, LOC103870569, LOC103835600, LOC103829011, LOC103833126, LOC103849289, LOC103845366, LOC103868109, LOC103841546, LOC103854071, LOC103847220

Targets with a motif in a conserved element (42):
LOC103827965, LOC103830276, LOC103830376, LOC103830727, LOC103830752, LOC103831192, LOC103832665, LOC103834228, LOC103834696, LOC103836711, LOC103840690, LOC103841190, LOC103841766, LOC103843714, LOC103843999, LOC103844000, LOC103844540, LOC103844678, LOC103845024, LOC103846381, LOC103853235, LOC103854043, LOC103856099, LOC103857731, LOC103857795,
LOC103857879, LOC103858039, LOC103859750, LOC103860730, LOC103861218, LOC103862374, LOC103862963, LOC103863365, LOC103864353, LOC103866034, LOC103866160, LOC103867738, LOC103872001, LOC103872429, LOC103872812, LOC103874644, TRNAK-CUU

Product: squamosa promoter-binding-like protein 8
